# Selenocompound metabolism - Pseudomonas taetrolens
KEGG pathway ptae00450
Organism: Pseudomonas taetrolens (Prokaryotes > Bacteria > other Gammaproteobacteria > Pseudomonas)
Projected from a reference pathway through KEGG orthologs, so not all of it need apply to this organism.
Class: Metabolism > Metabolism of other amino acids

Reactions
Hydrogen selenide => Selenophosphoric acid. ATP + Hydrogen selenide + H2O <=> AMP + Selenophosphoric acid + Orthophosphate (R03595, EC 2.7.9.3). Catalysed by selenide, water dikinase: selD (NCTC10697_01865).
Selenate => Adenylyl selenate. ATP + Selenate <=> Diphosphate + Adenylyl selenate (R04929, EC 2.7.7.4). Catalysed by bifunctional enzyme CysN/CysC: cysNC (NCTC10697_03618); sulfate adenylyltransferase subunit 2: cysD (NCTC10697_03619).
Selenohomocysteine => L-Selenomethionine. Selenohomocysteine + 5-Methyltetrahydropteroyltri-L-glutamate <=> L-Selenomethionine + Tetrahydropteroyltri-L-glutamate (R09365, EC 2.1.1.13, 2.1.1.14). Catalysed by 5-methyltetrahydrofolate--homocysteine methyltransferase: metH (NCTC10697_02109); 5-methyltetrahydropteroyltriglutamate--homocysteine methyltransferase: metE (NCTC10697_00970).
L-Selenomethionine => Methaneselenol. L-Selenomethionine + H2O <=> Methaneselenol + Ammonia + 2-Oxobutanoate (R04770, EC 4.4.1.11). Catalysed by methionine-gamma-lyase: mdeA (NCTC10697_01754).
L-Selenomethionine => Selenomethionyl-tRNA(Met). ATP + L-Selenomethionine + tRNA(Met) <=> AMP + Diphosphate + Selenomethionyl-tRNA(Met) (R04773, EC 6.1.1.10). Catalysed by methionyl-tRNA synthetase: metG (NCTC10697_00996).
